Organism: Cucumis sativus L.
Source: MapMan bin assignment (PLAZA 5.0)

Genes assigned to this bin (1):
- CsaV3_2G033060

MapMan bin: RNA processing > pre-mRNA splicing > spliceosome-associated non-snRNP factor activities > SMU splicing factor complex > component SMU1
Identifier: 16.2.6.10.1
Parent bin: RNA processing > pre-mRNA splicing > spliceosome-associated non-snRNP factor activities > SMU splicing factor complex
